Organism: Grimontia indica. Proteins placed by automatic annotation (unreviewed entries).

Member: UDP-N-acetylglucosamine--undecaprenyl-phosphate N-acetylglucosaminephosphotransferase (EC 2.7.8.33). Genes: wecA (D515_02562, R1GZG9)
  di-trans,octa-cis-undecaprenyl phosphate + UDP-N-acetyl-alpha-D-glucosamine = N-acetyl-alpha-D-glucosaminyl-di-trans,octa-cis-undecaprenyl diphosphate + UMP [RHEA:28090]

Pathway: LPS O-antigen biosynthesis (bacterial outer membrane biogenesis) in Grimontia indica.
